Organism: Mesorhizobium metallidurans STM 2683. Proteins placed by automatic annotation (unreviewed entries).

Sub-pathway: L-ectoine from L-aspartate 4-semialdehyde
Step 1 of 3: diaminobutyrate--2-oxoglutarate transaminase (EC 2.6.1.76). Genes: ectB (MESS2_980001, M5EW93), ectB (MESS2_980014, M5EYQ0), ectB (MESS2_960012, M5FBI8)
  L-2,4-diaminobutanoate + 2-oxoglutarate = L-aspartate 4-semialdehyde + L-glutamate [RHEA:11160]

Pathway: ectoine biosynthesis (amine and polyamine biosynthesis) in Mesorhizobium metallidurans STM 2683.
